Solute transport > carrier-mediated transport > MOP superfamily > lipid-linked oligosaccharide transporter (RFT)
Capsicum annuum, MapMan bin assignment (PLAZA 5.0)

Identifier: 24.2.4.2
Parent bin: Solute transport > carrier-mediated transport > MOP superfamily

Genes assigned to this bin (1):
- CAN.G937.4
